Vibrio sp. SCSIO 43132

Carbohydrate-active enzymes of this genome, by CAZy family (locus or protein name [GenBank protein]).
Taxonomy ID: 2779363
Lineage: cellular organisms; Bacteria; Pseudomonadati; Pseudomonadota; Gammaproteobacteria; Vibrionales; Vibrionaceae; Vibrio; unclassified Vibrio
Glycoside Hydrolases (GH) in 45 proteins; GlycosylTransferases (GT) in 42 proteins; Polysaccharide Lyases (PL) in 3 proteins; Carbohydrate Esterases (CE) in 8 proteins; Auxiliary Activitys (AA) in 1 proteins; Carbohydrate-Binding Modules (CBM) in 28 proteins

GH1 (1): INR79_27145 [UAB72922.1]
GH2 (2): INR79_03725 [UAB71025.1]; INR79_25510 [UAB72619.1]
GH3 (1): INR79_03270 (NagZ) [UAB70944.1]
GH4 (3): INR79_15685 [UAB69931.1]; INR79_09550 [UAB68793.1]; INR79_18795 [UAB73220.1]
GH8 (1): INR79_20755 [UAB73590.1]
GH9 (1): INR79_14695 [UAB69750.1]
GH13 (4): INR79_14205 (TreC) [UAB69660.1]; INR79_23350 [UAB72204.1]; INR79_26135 [UAB72734.1]; INR79_07060 [UAB71649.1]
GH18+CBM5 (3): INR79_27500 [UAB72985.1]; INR79_22920 [UAB73991.1]; INR79_05885 [UAB71427.1]
GH19 (2): INR79_11820 [UAB69222.1]; INR79_22125 [UAB73844.1]
GH20 (3): INR79_14705 [UAB69752.1]; INR79_03040 [UAB70901.1]; INR79_22120 [UAB74059.1]
GH23 (3): INR79_03310 (SltY) [UAB70952.1]; INR79_01805 (MltC) [UAB70672.1]; INR79_04525 (MltF) [UAB71176.1]
GH23+CBM50+CBM50+CBM50 (1): INR79_12980 [UAB69446.1]
GH29 (1): INR79_11715 [UAB69201.1]
GH73 (1): INR79_13690 (FlgJ) [UAB72122.1]
GH77 (1): INR79_26355 (MalQ) [UAB72776.1]
GH88 (1): INR79_22105 [UAB73841.1]
GH94 (1): INR79_14710 [UAB69753.1]
GH102 (1): INR79_04125 (MltA) [UAB71099.1]
GH103 (1): INR79_12850 [UAB69420.1]
GH105 (1): INR79_09780 [UAB68837.1]
GH112 (1): INR79_22110 (GnpA) [UAB73842.1]
GH154 (1): INR79_22240 [UAB73864.1]
GH188 (1): INR79_00340 [UAB70418.1]
GHnc (5): INR79_09535 [UAB68790.1]; INR79_02365 [UAB70771.1]; INR79_03880 [UAB71055.1]; INR79_12440 (MltG) [UAB69343.1]; INR79_14150 [UAB69649.1]
GT1 (2): INR79_15035 [UAB69814.1]; INR79_00740 [UAB70484.1]
GT2 (9): INR79_11430 [UAB69146.1]; INR79_11810 [UAB69220.1]; INR79_10360 [UAB68942.1]; INR79_06585 [UAB71557.1]; INR79_08365 [UAB71896.1]; INR79_17560 [UAB70264.1]; INR79_26580 [UAB72817.1]; INR79_20745 (BcsA) [UAB73589.1]; INR79_00890 [UAB70513.1]
GT4 (9): INR79_08370 [UAB71897.1]; INR79_01050 [UAB70541.1]; INR79_26600 (fragment) [UAB72820.1]; INR79_08485 [UAB71914.1]; INR79_26585 [UAB72818.1]; INR79_06285 [UAB71498.1]; INR79_08475 [UAB71912.1]; INR79_01090 [UAB70549.1]; INR79_08480 [UAB71913.1]
GT4+CE4 (1): INR79_00700 [UAB70477.1]
GT5 (1): INR79_11325 (GlgA) [UAB72104.1]
GT9 (3): INR79_00930 (WaaF) [UAB70521.1]; INR79_00885 [UAB70512.1]; INR79_00895 [UAB70514.1]
GT19 (1): INR79_13030 (LpxB) [UAB69455.1]
GT25 (1): INR79_00910 [UAB70517.1]
GT26 (1): INR79_26570 [UAB72815.1]
GT28 (1): INR79_02705 (MurG) [UAB70835.1]
GT30 (1): INR79_00925 (WaaA) [UAB70520.1]
GT32 (1): INR79_00915 [UAB70518.1]
GT35 (1): INR79_26360 [UAB74096.1]
GT51 (3): INR79_14760 (MrcB) [UAB69763.1]; INR79_01335 [UAB70597.1]; INR79_01115 (PbpC) [UAB70554.1]
GT119 (2): INR79_02700 (FtsW) [UAB72031.1]; INR79_14145 (RodA) [UAB69648.1]
GT121 (3): INR79_25290 [UAB72575.1]; INR79_00920 [UAB70519.1]; INR79_15580 [UAB69920.1]
GTnc (2): INR79_08465 [UAB71910.1]; INR79_01020 (PseG) [UAB70535.1]
PL8+CBM96 (1): INR79_22115 [UAB73843.1]
PL12 (1): INR79_01085 [UAB70548.1]
PL17 (1): INR79_08420 [UAB71905.1]
CE4 (2): INR79_25775 (PuuE) [UAB72669.1]; INR79_27740 [UAB74116.1]
CE9 (3): INR79_14290 (NagA) [UAB69676.1]; INR79_13460 (NagA) [UAB69534.1]; INR79_06025 (NagA) [UAB71447.1]
CE11 (1): INR79_02730 (LpxC) [UAB70840.1]
CEnc (1): INR79_19355 [UAB73327.1]
AA10+CBM5 (1): INR79_07350 [UAB71703.1]
CBM5 (10): INR79_11535 [UAB69167.1]; INR79_18740 [UAB73210.1]; INR79_20290 [UAB73505.1]; INR79_20710 [UAB73584.1]; INR79_20715 [UAB73585.1]; INR79_20425 [UAB73532.1]; INR79_20065 [UAB73463.1]; INR79_20720 [UAB74042.1]; INR79_27025 [UAB72899.1]; INR79_20725 [UAB74043.1]
CBM5+CBM5 (2): INR79_16625 [UAB70102.1]; INR79_18580 [UAB73180.1]
CBM5+CBM73+GH18 (1): INR79_04295 [UAB71132.1]
CBM5+GH19 (1): INR79_01460 [UAB70622.1]
CBM48+GH13 (2): INR79_26350 (GlgB) [UAB72775.1]; INR79_26420 (GlgX) [UAB72787.1]
CBM50 (2): INR79_02220 (NlpD) [UAB72027.1]; INR79_17855 [UAB70308.1]
CBM50+CBM50+CBM50 (1): INR79_16500 [UAB70087.1]
CBM51+CBM51 (1): INR79_18650 [UAB73192.1]
CBM73 (1): INR79_17215 [UAB70197.1]